A KEGG organism pathway
Organism: Nomascus leucogenys (northern white-cheeked gibbon) (Eukaryotes > Animals > Mammals > Primates)
Derived from the reference map by orthology, which does not show that the pathway is active here.

## Interactions and regulation (reference wiring, genes placed by orthology)
  Key: -> activation, -| inhibition, => induced expression, =| repressed expression, --- binding, -+- dissociation, ..> indirect effect, -/- lost interaction, ... state change.
  CDKN2A -| MDM2
  MDM2 -| TP53
  TP53 => FAS; BAX; BAK1; PMAIP1; BBC3 (missing interaction)
  FASLG -> FAS
  FAS -> FADD
  FADD -> CASP8
  CASP8 -> CASP3; BID
  CASP8 -> TP53 (phosphorylation)
  ERBB2 -> PIK3CD group (PIK3CD, PIK3CB, PIK3CA, PIK3R3, PIK3R2, PIK3R1)
  ERBB2 -> MAPK3/MAPK1 (indirect effect)
  PIK3CD group -> 100593010 [PDPK1]/115831277 [PDPK1]
  100593010 [PDPK1]/115831277 [PDPK1] -> AKT1/AKT2/AKT3
  AKT1/AKT2/AKT3 -> CDKN1A (phosphorylation)
  AKT1/AKT2/AKT3 -| BAD; CASP9 (phosphorylation)
  AKT1/AKT2/AKT3 -> BIRC3 group (BIRC3, BIRC2, XIAP, BIRC5) (indirect effect)
  BIRC3 group -| CASP3; CASP9
  CASP9 -> CASP3
  CDKN1A -| CASP3; MAP3K5
  BAD -| BCL2L1; BCL2
  BCL2 -| BAX; BAK1
  BCL2L1 -| BAX; BAK1
  MAPK3/MAPK1 -| BAD (phosphorylation)
  100580069 [CYC] group (100580069 [CYC], 100598207 [CYC], 100599727 [CYC], 100600457 [CYC], 100603746 [CYC], 100604294 [CYC], 101179576 [CYC]) --- APAF1
  the complex of APAF1 + 100580069 [CYC] group -> CASP9
  PMAIP1 -| BCL2L1; BCL2
  BBC3 -| BCL2L1; BCL2

## Genes
  100582253: glutathione S-transferase theta-1 isoform X1 [K00799; EC 2.5.1.18]
  GSTA4 (100583420): glutathione S-transferase A4 [K00799; EC 2.5.1.18]
  100583601: glutathione S-transferase theta-4-like [K00799; EC 2.5.1.18]
  100583757: glutathione S-transferase A3 isoform X1 [K00799; EC 2.5.1.18]
  100584083: glutathione S-transferase A5 [K00799; EC 2.5.1.18]
  100584415: glutathione S-transferase A1 isoform X1 [K00799; EC 2.5.1.18]
  GSTM4 (100586279): glutathione S-transferase Mu 4 isoform X1 [K00799; EC 2.5.1.18]
  GSTM2 (100587060): glutathione S-transferase Mu 2 [K00799; EC 2.5.1.18]
  GSTM1 (100587851): glutathione S-transferase Mu 1 isoform X2 [K00799; EC 2.5.1.18]
  GSTM3 (100588847): glutathione S-transferase mu 3 [K00799; EC 2.5.1.18]
  100589494: glutathione S-transferase theta-2B [K00799; EC 2.5.1.18]
  100590747: glutathione S-transferase theta-4 [K00799; EC 2.5.1.18]
  MGST3 (100593636): microsomal glutathione S-transferase 3 [K00799; EC 2.5.1.18]
  MGST2 (100597491): microsomal glutathione S-transferase 2 isoform X2 [K00799; EC 2.5.1.18]
  MGST1 (100603656): microsomal glutathione S-transferase 1 [K00799; EC 2.5.1.18]
  GSTO1 (100604706): glutathione S-transferase omega-1 [K00799; EC 2.5.1.18]
  GSTO2 (100606364): glutathione S-transferase omega-2 [K00799; EC 2.5.1.18]
  100606903: glutathione S-transferase omega-1-like isoform X2 [K00799; EC 2.5.1.18]
  GSTM5 (115830401): LOW QUALITY PROTEIN: glutathione S-transferase Mu 5 [K00799; EC 2.5.1.18]
  115835864: LOW QUALITY PROTEIN: glutathione S-transferase theta-3-like [K00799; EC 2.5.1.18]
  PIK3CD (100580872): phosphatidylinositol 4,5-bisphosphate 3-kinase catalytic subunit delta isoform isoform X1 [K00922; EC 2.7.1.153]
  PIK3CB (100584384): phosphatidylinositol 4,5-bisphosphate 3-kinase catalytic subunit beta isoform isoform X1 [K00922; EC 2.7.1.153]
  PIK3CA (100588218): phosphatidylinositol 4,5-bisphosphate 3-kinase catalytic subunit alpha isoform [K00922; EC 2.7.1.153]
  APAF1 (100590369): apoptotic protease-activating factor 1 isoform X1 [K02084]
  BAD (101178725): bcl2-associated agonist of cell death [K02158]
  BAX (100593013): apoptosis regulator BAX isoform X1 [K02159]
  BCL2 (100599011): apoptosis regulator Bcl-2 [K02161]
  CASP3 (100585064): caspase-3 isoform X3 [K02187; EC 3.4.22.56]
  REV3L (100583655): DNA polymerase zeta catalytic subunit isoform X1 [K02350; EC 2.7.7.7]
  FADD (100607557): FAS-associated death domain protein [K02373]
  PIK3R3 (100591270): phosphatidylinositol 3-kinase regulatory subunit gamma isoform X1 [K02649]
  PIK3R2 (100599301): phosphatidylinositol 3-kinase regulatory subunit beta [K02649]
  PIK3R1 (100605788): phosphatidylinositol 3-kinase regulatory subunit alpha isoform X1 [K02649]
  TOP2A (100584797): DNA topoisomerase 2-alpha [K03164; EC 5.6.2.2]
  TOP2B (100596241): DNA topoisomerase 2-beta isoform X2 [K03164; EC 5.6.2.2]
  POLH (100602084): DNA polymerase eta isoform X1 [K03509; EC 2.7.7.7]
  MAPK3 (100584480): mitogen-activated protein kinase 3 [K04371; EC 2.7.11.24]
  MAPK1 (100600574): mitogen-activated protein kinase 1 [K04371; EC 2.7.11.24]
  FASLG (100597719): tumor necrosis factor ligand superfamily member 6 isoform X1 [K04389]
  FAS (100580318): tumor necrosis factor receptor superfamily member 6 isoform X1 [K04390]
  CASP8 (100586183): caspase-8 isoform X1 [K04398; EC 3.4.22.61]
  CASP9 (100597173): caspase-9 isoform X1 [K04399; EC 3.4.22.62]
  MAP3K5 (100587332): mitogen-activated protein kinase kinase kinase 5 isoform X1 [K04426; EC 2.7.11.25]
  TP53 (100583326): cellular tumor antigen p53 [K04451]
  AKT1 (100587109): RAC-alpha serine/threonine-protein kinase [K04456; EC 2.7.11.1]
  AKT2 (100587864): RAC-beta serine/threonine-protein kinase isoform X1 [K04456; EC 2.7.11.1]
  AKT3 (100604331): RAC-gamma serine/threonine-protein kinase isoform X1 [K04456; EC 2.7.11.1]
  BCL2L1 (100595330): bcl-2-like protein 1 [K04570]
  XIAP (100597865): E3 ubiquitin-protein ligase XIAP isoform X4 [K04725; EC 2.3.2.27]
  BID (100580571): BH3-interacting domain death agonist [K04726]
  ERBB2 (100601700): receptor tyrosine-protein kinase erbB-2 isoform X1 [K05083; EC 2.7.10.1]
  ABCC2 (100600419): canalicular multispecific organic anion transporter 1 [K05666]
  100593010: 3-phosphoinositide-dependent protein kinase 1 isoform X1 [K06276; EC 2.7.11.1]
  115831277: LOW QUALITY PROTEIN: putative 3-phosphoinositide-dependent protein kinase 2 [K06276; EC 2.7.11.1]
  CDKN2A (100586796): cyclin-dependent kinase inhibitor 2A isoform X1 [K06621]
  CDKN1A (100599083): cyclin-dependent kinase inhibitor 1 [K06625]
  MDM2 (100601465): E3 ubiquitin-protein ligase Mdm2 isoform X2 [K06643; EC 2.3.2.27]
  BIRC5 (100598415): baculoviral IAP repeat-containing protein 5 isoform X1 [K08731]
  MLH1 (100593390): DNA mismatch repair protein Mlh1 isoform X2 [K08734]
  MSH2 (100580147): DNA mismatch repair protein MSH2 [K08735]
  MSH3 (100595600): DNA mismatch repair protein MSH3 [K08736]
  MSH6 (100593553): DNA mismatch repair protein MSH6 [K08737]
  100580069: cytochrome c [K08738]
  100598207: cytochrome c [K08738]
  100599727: cytochrome c [K08738]
  100600457: cytochrome c [K08738]
  100603746: cytochrome c [K08738]
  100604294: cytochrome c [K08738]
  101179576: cytochrome c [K08738]
  PMAIP1 (100593765): phorbol-12-myristate-13-acetate-induced protein 1 [K10131]
  BBC3 (100588342): bcl-2-binding component 3 isoform X1 [K10132]
  BRCA1 (100580360): breast cancer type 1 susceptibility protein [K10605; EC 2.3.2.27]
  XPA (100579488): DNA-repair protein complementing XP-A cells [K10847]
  ERCC1 (100596810): DNA excision repair protein ERCC-1 [K10849]
  BAK1 (100588483): bcl-2 homologous antagonist/killer isoform X1 [K14021]
  SLC31A1 (100587947): high affinity copper uptake protein 1 [K14686]
  BIRC3 (100579740): baculoviral IAP repeat-containing protein 3 [K16060]
  BIRC2 (100580307): baculoviral IAP repeat-containing protein 2 [K16060]
  ATP7B (100603669): copper-transporting ATPase 2 [K17686; EC 7.2.2.8]
  ATP7A (100607364): copper-transporting ATPase 1 isoform X1 [K17686; EC 7.2.2.8]
  100580544: glutathione S-transferase P [K23790; EC 2.5.1.18]

Name of this pathway: Platinum drug resistance - Nomascus leucogenys (northern white-cheeked gibbon)
KEGG pathway nle01524
Class: Human Diseases > Drug resistance: antineoplastic
